Organism: Homo sapiens

Components:
- GPBP1 (Vasculin, UniProt Q86WP2)
- SLX1A (Structure-specific endonuclease subunit SLX1, UniProt Q9BQ83)
- DENND2D (DENN domain-containing protein 2D, UniProt Q9H6A0)

hu.MAP: huMAP3_13890.1
Evidence: machine learning method evidence used in automatic assertion (ECO:0008004)

Complex: Predicted complex DENND2D-GPBP1-SLX1A
Complex Portal accession: CPX-16676